A KEGG organism pathway
Organism: Clinocottus analis (woolly sculpin) (Eukaryotes > Animals > Fishes > other Teleostei)
Genes are placed on KEGG's reference pathway by orthology. The organism may not use every step.

Reactions
  myo-Inositol + CDP-diacylglycerol => 1-Phosphatidyl-D-myo-inositol. CDP-diacylglycerol + myo-Inositol <=> CMP + 1-Phosphatidyl-D-myo-inositol (R01802, EC 2.7.8.11). Catalysed by CDP-diacylglycerol--inositol 3-phosphatidyltransferase: cdipt (137786288), 137786289.
  1-Phosphatidyl-D-myo-inositol => 1,2-Diacyl-sn-glycerol + Inositol 1-phosphate. 1-Phosphatidyl-D-myo-inositol + H2O <=> Inositol 1-phosphate + 1,2-Diacyl-sn-glycerol (R03332, EC 3.1.4.11). Catalysed by phosphatidylinositol phospholipase C, gamma-1: 137793594, plcg1 (137800155); phosphatidylinositol phospholipase C, delta: plcd4b (137782988), plcd3a (137786572), plcd1a (137788616), plcd4a (137793913), 137804240, 137804748; phosphatidylinositol phospholipase C, beta: plcb1 (137779532), plcb1l (137785465), 137785466, plcb2 (137787638), plcb3 (137792196); phosphatidylinositol phospholipase C, gamma-2: plcg2 (137804435); phosphatidylinositol phospholipase C, epsilon: plce1 (137789899); phosphatidylinositol phospholipase C, zeta: 137804069.
  1,2-Diacyl-sn-glycerol => Phosphatidate. ATP + 1,2-Diacyl-sn-glycerol <=> ADP + Phosphatidate (R02240, EC 2.7.1.107). Catalysed by diacylglycerol kinase (ATP): dgkb (137781202), dgkg (137782662), 137782715, dgkh (137782938), 137790285, dgki (137791600), si:dkey-172j4.3 (137792116), dgke (137793024), 137794047, dgkab (137796220), dgkzb (137799714), dgkaa (137800294).
  Phosphatidate => CDP-diacylglycerol. CTP + Phosphatidate <=> Diphosphate + CDP-diacylglycerol (R01799, EC 2.7.7.41). Catalysed by phosphatidate cytidylyltransferase: cds1 (137804962), cds2 (137805448).
  1-Phosphatidyl-D-myo-inositol => 1-Phosphatidyl-1D-myo-inositol 4-phosphate. ATP + 1-Phosphatidyl-D-myo-inositol <=> ADP + 1-Phosphatidyl-1D-myo-inositol 4-phosphate (R03361, EC 2.7.1.67). Catalysed by phosphatidylinositol 4-kinase A: pi4kaa (137783603), pi4kab (137805065); phosphatidylinositol 4-kinase type 2: pi4k2b (137793010), pi4k2a (137795256); phosphatidylinositol 4-kinase B: 137780670, pi4kb (137781088).
  1-Phosphatidyl-1D-myo-inositol 4-phosphate => 1-Phosphatidyl-D-myo-inositol 4,5-bisphosphate. ATP + 1-Phosphatidyl-1D-myo-inositol 4-phosphate <=> ADP + 1-Phosphatidyl-D-myo-inositol 4,5-bisphosphate (R03469, EC 2.7.1.68). Catalysed by 1-phosphatidylinositol-4-phosphate 5-kinase: 137782093, pip5k1ba (137783847), 137784472, pip5k1ca (137795519), pip5k1bb (137804956).
  1-Phosphatidyl-D-myo-inositol 4,5-bisphosphate => D-myo-Inositol 1,4,5-trisphosphate + 1,2-Diacyl-sn-glycerol. 1-Phosphatidyl-D-myo-inositol 4,5-bisphosphate + H2O <=> D-myo-Inositol 1,4,5-trisphosphate + 1,2-Diacyl-sn-glycerol (R03435, EC 3.1.4.11). Catalysed by phosphatidylinositol phospholipase C, gamma-1: 137793594, plcg1; phosphatidylinositol phospholipase C, delta: plcd4b, plcd3a, plcd1a, plcd4a, 137804240, 137804748; phosphatidylinositol phospholipase C, beta: plcb1, plcb1l, 137785466, plcb2, plcb3; phosphatidylinositol phospholipase C, gamma-2: plcg2; phosphatidylinositol phospholipase C, epsilon: plce1; phosphatidylinositol phospholipase C, zeta: 137804069.
  D-myo-Inositol 1,4,5-trisphosphate => 1D-myo-Inositol 1,4-bisphosphate. D-myo-Inositol 1,4,5-trisphosphate + H2O <=> 1D-myo-Inositol 1,4-bisphosphate + Orthophosphate (R03394, EC 3.1.3.56). Catalysed by inositol polyphosphate 5-phosphatase INPP5A: inpp5l (137779056), 137779455.
  1D-myo-Inositol 1,4-bisphosphate => myo-Inositol 4-phosphate. 1D-myo-Inositol 1,3,4-trisphosphate + H2O <=> D-myo-Inositol 3,4-bisphosphate + Orthophosphate (R03427, EC 3.1.3.57). Catalysed by inositol polyphosphate 1-phosphatase: inpp1 (137795920).
  D-myo-Inositol 1,4,5-trisphosphate => 1D-myo-Inositol 1,3,4,5-tetrakisphosphate. ATP + D-myo-Inositol 1,4,5-trisphosphate <=> ADP + 1D-myo-Inositol 1,3,4,5-tetrakisphosphate (R03433, EC 2.7.1.127). Catalysed by 1D-myo-inositol-triphosphate 3-kinase: itpkb (137785615), itpka (137787967), itpkcb (137790241), itpkca (137802261).
  1D-myo-Inositol 1,3,4,5-tetrakisphosphate => 1D-myo-Inositol 1,3,4-trisphosphate. 1D-myo-Inositol 1,3,4,5-tetrakisphosphate + H2O <=> 1D-myo-Inositol 1,3,4-trisphosphate + Orthophosphate (R03430, EC 3.1.3.56). Catalysed by inositol polyphosphate 5-phosphatase INPP5A: inpp5l, 137779455.
  1D-myo-Inositol 1,3,4-trisphosphate => D-myo-Inositol 3,4-bisphosphate. 1D-myo-Inositol 1,4-bisphosphate + H2O <=> myo-Inositol 4-phosphate + Orthophosphate (R03393, EC 3.1.3.57). Catalysed by inositol polyphosphate 1-phosphatase: inpp1.
  1D-myo-Inositol 1,3,4-trisphosphate => 1D-myo-Inositol 1,3,4,6-tetrakisphosphate. ATP + 1D-myo-Inositol 1,3,4-trisphosphate <=> ADP + 1D-myo-Inositol 1,3,4,6-tetrakisphosphate (R03429, EC 2.7.1.159). Catalysed by inositol-1,3,4-trisphosphate 5/6-kinase / inositol-tetrakisphosphate 1-kinase: itpk1b (137787310), 137791132.
  1D-myo-Inositol 1,3,4,6-tetrakisphosphate => 1D-myo-Inositol 1,3,4,5,6-pentakisphosphate. ATP + 1D-myo-Inositol 1,3,4,6-tetrakisphosphate <=> ADP + 1D-myo-Inositol 1,3,4,5,6-pentakisphosphate (R03478, EC 2.7.1.140). Catalysed by inositol-polyphosphate multikinase: ipmkb (137789771).
  1D-myo-Inositol 1,3,4,5,6-pentakisphosphate => Phytic acid. Phytic acid + ADP <=> 1D-myo-Inositol 1,3,4,5,6-pentakisphosphate + ATP (R05202, EC 2.7.1.158). Catalysed by inositol-pentakisphosphate 2-kinase: ippk (137798842).
  Phytic acid => 1-Diphosinositol pentakisphosphate. ATP + Phytic acid <=> ADP + 1-Diphosinositol pentakisphosphate (R05799, EC 2.7.4.24). Catalysed by inositol-hexakisphosphate/diphosphoinositol-pentakisphosphate 1-kinase: ppip5k1a (137786224), ppip5k1b (137803725).
  5-PP-InsP5 => 1D-myo-Inositol 1,5-bis(diphosphate) 2,3,4,6-tetrakisphosphate. ATP + 5-PP-InsP5 <=> ADP + 1D-myo-Inositol 1,5-bis(diphosphate) 2,3,4,6-tetrakisphosphate (R08964, EC 2.7.4.24). Catalysed by inositol-hexakisphosphate/diphosphoinositol-pentakisphosphate 1-kinase: ppip5k1a, ppip5k1b.
  1D-myo-Inositol 1,3,4-trisphosphate => D-myo-Inositol 1,3-bisphosphate. 1D-myo-Inositol 1,3,4-trisphosphate + H2O <=> D-myo-Inositol 1,3-bisphosphate + Orthophosphate (R10950, EC 3.1.3.66). Catalysed by inositol polyphosphate-4-phosphatase: inpp4aa (137782546), inpp4b (137792958), 137793920.
  D-myo-Inositol 1,3-bisphosphate => Inositol 1-phosphate. D-myo-Inositol 1,3-bisphosphate + H2O <=> Inositol 1-phosphate + Orthophosphate (R03330, EC 3.1.3.64). Catalysed by myotubularin: mtm1 (137792279).
  1D-myo-Inositol 1,3,4,5-tetrakisphosphate => 1D-myo-Inositol 1,3,4,5,6-pentakisphosphate. ATP + 1D-myo-Inositol 1,3,4,5-tetrakisphosphate <=> ADP + 1D-myo-Inositol 1,3,4,5,6-pentakisphosphate (R10953, EC 2.7.1.151). Catalysed by inositol-polyphosphate multikinase: ipmkb.
  D-myo-Inositol 1,4,5-trisphosphate => 1D-myo-Inositol 1,4,5,6-tetrakisphosphate. ATP + D-myo-Inositol 1,4,5-trisphosphate <=> ADP + 1D-myo-Inositol 1,4,5,6-tetrakisphosphate (R05800, EC 2.7.1.151). Catalysed by inositol-polyphosphate multikinase: ipmkb.
  1D-myo-Inositol 1,4,5,6-tetrakisphosphate => 1D-myo-Inositol 1,3,4,5,6-pentakisphosphate. ATP + 1D-myo-Inositol 1,4,5,6-tetrakisphosphate <=> ADP + 1D-myo-Inositol 1,3,4,5,6-pentakisphosphate (R05801, EC 2.7.1.151). Catalysed by inositol-polyphosphate multikinase: ipmkb.
  1-Phosphatidyl-D-myo-inositol 4,5-bisphosphate => 1-Phosphatidyl-1D-myo-inositol 4-phosphate. 1-Phosphatidyl-D-myo-inositol 4,5-bisphosphate + H2O <=> 1-Phosphatidyl-1D-myo-inositol 4-phosphate + Orthophosphate (R04404, EC 3.1.3.36). Catalysed by inositol polyphosphate 5-phosphatase INPP5B/F: inpp5b (137781553), ocrl (137794681); inositol polyphosphate 5-phosphatase INPP5E: inpp5e (137804900); synaptojanin: synj1 (137803135).
  1-Phosphatidyl-1D-myo-inositol 4-phosphate => 1-Phosphatidyl-1D-myo-inositol 3,4-bisphosphate. ATP + 1-Phosphatidyl-1D-myo-inositol 4-phosphate <=> ADP + 1-Phosphatidyl-1D-myo-inositol 3,4-bisphosphate (R05795, EC 2.7.1.154). Catalysed by phosphatidylinositol-4-phosphate 3-kinase: pik3c2b (137796254), pik3c2a (137799782), pik3c2g (137804340); phosphoinositide-3-kinase regulatory subunit alpha/beta/delta: pik3r2 (137779115), 137781899, pik3r1 (137784304), pik3r3b (137793488), 137793496, 137804844.
  1-Phosphatidyl-1D-myo-inositol 3,4-bisphosphate => 1-Phosphatidyl-1D-myo-inositol 3-phosphate. D-myo-Inositol 3,4-bisphosphate + H2O <=> 1D-myo-Inositol 3-phosphate + Orthophosphate (R04372, EC 3.1.3.66). Catalysed by inositol polyphosphate-4-phosphatase: inpp4aa, inpp4b, 137793920.
  1-Phosphatidyl-1D-myo-inositol 3-phosphate => 1-Phosphatidyl-D-myo-inositol. 1-Phosphatidyl-1D-myo-inositol 3-phosphate + H2O <=> 1-Phosphatidyl-D-myo-inositol + Orthophosphate (R03363, EC 3.1.3.64, 3.1.3.67). Catalysed by myotubularin: mtm1; phosphatidylinositol-3,4,5-trisphosphate 3-phosphatase and dual-specificity protein phosphatase PTEN: 137779725, ptenb (137801846).
  1-Phosphatidyl-D-myo-inositol => 1-Phosphatidyl-1D-myo-inositol 3-phosphate. ATP + 1-Phosphatidyl-D-myo-inositol <=> ADP + 1-Phosphatidyl-1D-myo-inositol 3-phosphate (R03362, EC 2.7.1.137, 2.7.1.154). Catalysed by phosphatidylinositol 3-kinase: pik3c3 (137791974); phosphatidylinositol-4-phosphate 3-kinase: pik3c2b, pik3c2a, pik3c2g; phosphoinositide-3-kinase regulatory subunit alpha/beta/delta: pik3r2, 137781899, pik3r1, pik3r3b, 137793496, 137804844.
  1-Phosphatidyl-1D-myo-inositol 3-phosphate => 1-Phosphatidyl-1D-myo-inositol 3,5-bisphosphate. ATP + 1-Phosphatidyl-1D-myo-inositol 3-phosphate <=> ADP + 1-Phosphatidyl-1D-myo-inositol 3,5-bisphosphate (R05802, EC 2.7.1.150). Catalysed by 1-phosphatidylinositol-3-phosphate 5-kinase: pikfyve (137782713).
  1-Phosphatidyl-1D-myo-inositol 3,5-bisphosphate => 1-Phosphatidyl-1D-myo-inositol 5-phosphate. 1-Phosphatidyl-1D-myo-inositol 3,5-bisphosphate + H2O <=> 1-Phosphatidyl-1D-myo-inositol 5-phosphate + Orthophosphate (R10928, EC 3.1.3.95). Catalysed by myotubularin: mtm1; myotubularin-related protein 1/2: mtmr1a (137792452), mtmr2 (137802976); myotubularin-related protein 3/4: mtmr4 (137802534), mtmr3 (137805013); myotubularin-related protein 6/7/8: mtmr6 (137788996), 137794961, mtmr7a (137795622); myotubularin-related protein 14: 137795312, mtmr14 (137796290).
  1-Phosphatidyl-1D-myo-inositol 5-phosphate => 1-Phosphatidyl-D-myo-inositol 4,5-bisphosphate. ATP + 1-Phosphatidyl-1D-myo-inositol 5-phosphate <=> ADP + 1-Phosphatidyl-D-myo-inositol 4,5-bisphosphate (R05803, EC 2.7.1.149). Catalysed by 1-phosphatidylinositol-5-phosphate 4-kinase: pip4k2aa (137788448), 137792825, 137796337, pip4k2ca (137800857).
  1-Phosphatidyl-D-myo-inositol 4,5-bisphosphate => Phosphatidylinositol-3,4,5-trisphosphate. ATP + 1-Phosphatidyl-D-myo-inositol 4,5-bisphosphate <=> ADP + Phosphatidylinositol-3,4,5-trisphosphate (R04545, EC 2.7.1.153). Catalysed by phosphatidylinositol-4,5-bisphosphate 3-kinase catalytic subunit alpha/beta/delta: 137778971, pik3cb (137790599), zgc:158659 (137791989), 137795621, pik3cd (137800649); phosphoinositide-3-kinase regulatory subunit alpha/beta/delta: pik3r2, 137781899, pik3r1, pik3r3b, 137793496, 137804844.
  Phosphatidylinositol-3,4,5-trisphosphate => 1-Phosphatidyl-D-myo-inositol 4,5-bisphosphate. Phosphatidylinositol-3,4,5-trisphosphate + H2O <=> 1-Phosphatidyl-D-myo-inositol 4,5-bisphosphate + Orthophosphate (R04513, EC 3.1.3.67). Catalysed by phosphatidylinositol-3,4,5-trisphosphate 3-phosphatase and dual-specificity protein phosphatase PTEN: 137779725, ptenb.
  1-Phosphatidyl-D-myo-inositol 4,5-bisphosphate => 1-Phosphatidyl-1D-myo-inositol 5-phosphate. 1-Phosphatidyl-D-myo-inositol 4,5-bisphosphate + H2O <=> 1-Phosphatidyl-1D-myo-inositol 5-phosphate + Orthophosphate (R08981, EC 3.1.3.78). Catalysed by phosphatidylinositol-4,5-bisphosphate 4-phosphatase: pip4p1a (137781906), pip4p2 (137785243), 137792633.
  Phosphatidylinositol-3,4,5-trisphosphate => 1-Phosphatidyl-1D-myo-inositol 3,4-bisphosphate. Phosphatidylinositol-3,4,5-trisphosphate + H2O <=> 1-Phosphatidyl-1D-myo-inositol 3,4-bisphosphate + Orthophosphate (R09827, EC 3.1.3.36, 3.1.3.86). Catalysed by inositol polyphosphate 5-phosphatase INPP5B/F: inpp5b, ocrl; phosphatidylinositol-3,4,5-trisphosphate 5-phosphatase 1: inpp5d (137794680); phosphatidylinositol-3,4,5-trisphosphate 5-phosphatase 2: inppl1a (137790642), inppl1b (137793469); inositol polyphosphate 5-phosphatase INPP5E: inpp5e; synaptojanin: synj1.
  1-Phosphatidyl-1D-myo-inositol 3,4-bisphosphate => 1-Phosphatidyl-1D-myo-inositol 4-phosphate. 1-Phosphatidyl-1D-myo-inositol 3,4-bisphosphate + H2O <=> 1-Phosphatidyl-1D-myo-inositol 4-phosphate + Orthophosphate (R06875, EC 3.1.3.64). Catalysed by myotubularin: mtm1.
  1-Phosphatidyl-1D-myo-inositol 4-phosphate => 1,2-Diacyl-sn-glycerol + 1D-myo-Inositol 1,4-bisphosphate. 1-Phosphatidyl-1D-myo-inositol 4-phosphate + H2O <=> 1D-myo-Inositol 1,4-bisphosphate + 1,2-Diacyl-sn-glycerol (R10952, EC 3.1.4.11). Catalysed by phosphatidylinositol phospholipase C, gamma-1: 137793594, plcg1; phosphatidylinositol phospholipase C, delta: plcd4b, plcd3a, plcd1a, plcd4a, 137804240, 137804748; phosphatidylinositol phospholipase C, beta: plcb1, plcb1l, 137785466, plcb2, plcb3; phosphatidylinositol phospholipase C, gamma-2: plcg2; phosphatidylinositol phospholipase C, epsilon: plce1; phosphatidylinositol phospholipase C, zeta: 137804069.
  1-Phosphatidyl-1D-myo-inositol 4-phosphate => 1-Phosphatidyl-D-myo-inositol. 1-Phosphatidyl-1D-myo-inositol 4-phosphate + H2O <=> 1-Phosphatidyl-D-myo-inositol + Orthophosphate (R11680, EC 3.1.3.-). Catalysed by phosphatidylinositol 4-phosphatase: sacm1lb (137781593), sacm1la (137801736); phosphatidylinositol 4-phosphatase: inpp5f (137779943).
  1-Phosphatidyl-D-myo-inositol => 1-Phosphatidyl-1D-myo-inositol 5-phosphate. ATP + 1-Phosphatidyl-D-myo-inositol <=> ADP + 1-Phosphatidyl-1D-myo-inositol 5-phosphate (R10951, EC 2.7.1.150). Catalysed by 1-phosphatidylinositol-3-phosphate 5-kinase: pikfyve.

Other genes on the map
  calm2a (137779675): calmodulin [K02183]
  137784364: calmodulin [K02183]
  calm1b (137786084): calmodulin [K02183]
  calm1a (137787404): calmodulin [K02183]
  calm3a (137790343): calmodulin [K02183]
  137796075: calmodulin [K02183]
  calml4b (137804422): calmodulin [K02183]
  prkcab (137786198): classical protein kinase C alpha type [K02677; EC 2.7.11.13]
  137795281: classical protein kinase C alpha type [K02677; EC 2.7.11.13]
  137795955: inositol 1,4,5-triphosphate receptor type 1 [K04958]
  itpr1b (137796896): inositol 1,4,5-triphosphate receptor type 1 [K04958]
  itpr2 (137803691): inositol 1,4,5-triphosphate receptor type 2 [K04959]
  itpr3 (137799983): inositol 1,4,5-triphosphate receptor type 3 [K04960]
  bpnt2 (137782322): Golgi-resident PAP phosphatase [K15759; EC 3.1.3.7]
  prkcg (137780751): classical protein kinase C gamma type [K19663; EC 2.7.11.13]
  137798932: classical protein kinase C gamma type [K19663; EC 2.7.11.13]

Name of this pathway: Phosphatidylinositol signaling system - Clinocottus analis (woolly sculpin)
KEGG pathway cana04070
Class: Environmental Information Processing > Signal transduction
